A KEGG organism pathway
Organism: Aquirufa nivalisilvae (Prokaryotes > Bacteria > Bacteroidota > Aquirufa)
Genes are placed on KEGG's reference pathway by orthology. The organism may not use every step.

## Reaction sequence 1
(1) Phosphatidate => CDP-diacylglycerol. CTP + Phosphatidate <=> Diphosphate + CDP-diacylglycerol (R01799, EC 2.7.7.41). Catalysed by phosphatidate cytidylyltransferase: cds1 (HME7025_01998).
(2) CDP-diacylglycerol => Phosphatidylserine. CDP-diacylglycerol + L-Serine <=> CMP + Phosphatidylserine (R01800, EC 2.7.8.8). Catalysed by CDP-diacylglycerol---serine O-phosphatidyltransferase: cho1 (HME7025_01715).
(3) Phosphatidylserine => Phosphatidylethanolamine. Phosphatidylserine <=> Phosphatidylethanolamine + CO2 (R02055, EC 4.1.1.65). Catalysed by phosphatidylserine decarboxylase: pisD (HME7025_00447).

## Further reactions
- sn-Glycero-3-phosphocholine => sn-Glycerol 3-phosphate + Choline. sn-Glycero-3-phosphocholine + H2O <=> Choline + sn-Glycerol 3-phosphate (R01030, EC 3.1.4.46). Catalysed by glycerophosphoryl diester phosphodiesterase: glpQ (HME7025_00169), HME7025_00792, HME7025_02444.
- sn-Glycerol 3-phosphate <=> Glycerone phosphate. sn-Glycerol 3-phosphate + NAD+ <=> Glycerone phosphate + NADH + H+ (R00842, EC 1.1.1.94). Catalysed by glycerol-3-phosphate dehydrogenase (NAD(P)+): gpsA (HME7025_02268).
- 1-Acyl-sn-glycerol 3-phosphate => Phosphatidate. Phosphatidate + CoA <=> 1-Acyl-sn-glycerol 3-phosphate + Acyl-CoA (R02241, EC 2.3.1.51). Catalysed by 1-acyl-sn-glycerol-3-phosphate acyltransferase: HME7025_02047.
- sn-Glycerol 3-phosphate <=> Glycerone phosphate. sn-Glycerol 3-phosphate + NADP+ <=> Glycerone phosphate + NADPH + H+ (R00844, EC 1.1.1.94). Catalysed by glycerol-3-phosphate dehydrogenase (NAD(P)+): gpsA.
- sn-Glycerol 3-phosphate <=> Glycerone phosphate. sn-Glycerol 3-phosphate + FAD <=> Glycerone phosphate + FADH2 (R00848, EC 1.1.5.3). Catalysed by glycerol-3-phosphate dehydrogenase: glpA (HME7025_02244).
- sn-Glycerol 3-phosphate => 1-Acyl-sn-glycerol 3-phosphate. Acyl phosphate + sn-Glycerol 3-phosphate <=> 1-Acyl-sn-glycerol 3-phosphate + Orthophosphate (R12241, EC 2.3.1.275). Catalysed by acyl phosphate:glycerol-3-phosphate acyltransferase: plsY (HME7025_00632).
- sn-Glycero-3-phosphoethanolamine => Ethanolamine + sn-Glycerol 3-phosphate. sn-Glycero-3-phosphoethanolamine + H2O <=> Ethanolamine + sn-Glycerol 3-phosphate (R01470, EC 3.1.4.46). Catalysed by glycerophosphoryl diester phosphodiesterase: glpQ, HME7025_00792, HME7025_02444.

The pathway described above: Glycerophospholipid metabolism - Aquirufa nivalisilvae
KEGG pathway psez00564
Class: Metabolism > Lipid metabolism

## Modules complete in this genome
- Phosphatidylethanolamine (PE) biosynthesis, PA => PS => PE (M00093)
